MapMan bin: Cellular respiration > oxidative phosphorylation > ATP synthase complex > peripheral MF1 subcomplex > subunit delta/OSCP
Species: Davidia involucrata
Database: MapMan bin assignment (PLAZA 5.0)
Identifier: 2.4.6.2.4
Parent bin: Cellular respiration > oxidative phosphorylation > ATP synthase complex > peripheral MF1 subcomplex

Genes assigned to this bin (1):
- Dinv43448
